Xylan degradation in Streptomyces davaonensis JCM 4913

Class: Glycan degradation. Proteins placed by automatic annotation (unreviewed entries).

Other members. Genes: xlnB (BN159_4327, K4QXB0)
